Path2Models BMID000000141336: Glycolysis / Gluconeogenesis
Organism: Ricinus communis
43 reactions and 114 genes.
The model assigns no subsystems; reactions are grouped by the KEGG pathway of their KEGG reaction, so a group may be only a fragment of its pathway. Arrows are two-way because the pipeline did not curate directions.

reaction | equation | compartment | EC | gene rule | PMID
MNXR2184_i: D-fructose-1,6-bisphosphate D-glyceraldehyde-3-phosphate-lyase (glycerone-phosphate-forming) | D-fructofuranose 1,6-bisphosphate(4-) <=> D-glyceraldehyde 3-phosphate + glycerone phosphate | intracellular | 4.1.2.13 | LOC8286656 [RCOM_0291680] or LOC8288389 [RCOM_0383870] or LOC8275109 [RCOM_0577600] or LOC8276104 [RCOM_1180710] or LOC8284370 [RCOM_1450320] or LOC8262265 [RCOM_1538490] | -
MNXR2549_i: D-glyceraldehyde-3-phosphate:NAD+ oxidoreductase (phosphorylating) | H(+) + NADH(2-) + 3-phosphonato-D-glyceroyl phosphate(4-) <=> D-glyceraldehyde 3-phosphate + NAD(+) + phosphate | intracellular | 1.2.1.12, 1.2.1.13, 1.2.1.59 | LOC8266350 [RCOM_1507100] or LOC8259969 [RCOM_1574030] or LOC8273055 [RCOM_1443660] or LOC8273642 [RCOM_1601720] | -
MNXR5115_i: D-glyceraldehyde-3-phosphate aldose-ketose-isomerase | glycerone phosphate <=> D-glyceraldehyde 3-phosphate | intracellular | 5.3.1.1 | LOC8261657 [RCOM_0000900] or LOC8285143 [RCOM_0660930] | -
MNXR6972_i: D-glyceraldehyde 3-phosphate:NADP+ oxidoreductase | H2O + NADP(+) + D-glyceraldehyde 3-phosphate <=> 2 H(+) + 3-phospho-D-glycerate + NADPH | intracellular | 1.2.1.9 | RCOM_0700210 or LOC8274195 [RCOM_0921710] or RCOM_1398380 | -
MNXR4195_i: 2-Phospho-D-glycerate 2,3-phosphomutase | 3-phospho-D-glycerate <=> 2-phospho-D-glycerate | intracellular | 5.4.2.1, 5.4.2.4 | LOC8267232 [RCOM_0601930] or LOC8263037 [RCOM_1034140] or LOC8276113 [RCOM_1180680] or LOC8283033 [RCOM_1323170] | -
MNXR1898_i: 2-phospho-D-glycerate hydro-lyase (phosphoenolpyruvate-forming) | H2O + phosphoenolpyruvate <=> 2-phospho-D-glycerate | intracellular | 4.2.1.11 | LOC8288376 [RCOM_0382120] or LOC8279785 [RCOM_0731100] or LOC8266032 [RCOM_1499100] or LOC8264565 [RCOM_1618820] | -
MNXR4189_i: ATP:3-phospho-D-glycerate 1-phosphotransferase | 3-phosphonato-D-glyceroyl phosphate(4-) + ADP <=> 3-phospho-D-glycerate + ATP | intracellular | 2.7.2.3 | LOC8259993 [RCOM_1574570] or LOC8259994 [RCOM_1574580] | -
MNXR8399_i: D-glyceraldehyde-3-phosphate:ferredoxin oxidoreductase | 2 H(+) + 3-phospho-D-glycerate + 2 reduced ferredoxin <=> 2 oxidized ferredoxin + H2O + D-glyceraldehyde 3-phosphate | intracellular | 1.2.7.5, 1.2.7.6 | RCOM_0700210 or LOC8274195 [RCOM_0921710] or RCOM_1398380 | -
MNXR2550_i: D-glyceraldehyde-3-phosphate:NADP+ oxidoreductase (phosphorylating) | H(+) + 3-phosphonato-D-glyceroyl phosphate(4-) + NADPH <=> NADP(+) + D-glyceraldehyde 3-phosphate + phosphate | intracellular | 1.2.1.13, 1.2.1.59 | LOC8273055 [RCOM_1443660] or LOC8273642 [RCOM_1601720] or LOC8266350 [RCOM_1507100] or LOC8259969 [RCOM_1574030] | -
MNXR658_i: Acetaldehyde:NADP+ oxidoreductase | H2O + NADP(+) + acetaldehyde <=> 2 H(+) + acetate + NADPH | intracellular | 1.2.1.3, 1.2.1.4, 1.2.1.5 | LOC8259358 [RCOM_0083650] or LOC8282568 [RCOM_0527300] or LOC8277775 [RCOM_0563960] or LOC8289031 [RCOM_1511330] | -
MNXR657_i: Acetaldehyde:NAD+ oxidoreductase | H2O + acetaldehyde + NAD(+) <=> 2 H(+) + NADH(2-) + acetate | intracellular | 1.17.1.4, 1.2.1.18, 1.2.1.19, 1.2.1.21, 1.2.1.22, 1.2.1.24, 1.2.1.28, 1.2.1.3, 1.2.1.31, 1.2.1.32, 1.2.1.36, 1.2.1.39, 1.2.1.41, 1.2.1.46, 1.2.1.47, 1.2.1.48, 1.2.1.5, 1.2.1.69, 1.2.1.8, 1.5.1.12 | LOC8259358 [RCOM_0083650] or LOC8282568 [RCOM_0527300] or LOC8277775 [RCOM_0563960] or LOC8289031 [RCOM_1511330] | -
MNXR453_i: Acetate:CoA ligase (AMP-forming) | diphosphate(3-) + AMP + acetyl-CoA(4-) <=> CoA + acetate + ATP | intracellular | 6.2.1.1 | LOC8273050 [RCOM_1443610] | -
MNXR9724_i: Acetate:CoA ligase (ADP-forming) | CoA + acetate + ATP <=> acetyl-CoA(4-) + ADP + phosphate | intracellular | 6.2.1.13 | LOC8273050 [RCOM_1443610] | -
MNXR15075_i: acetyl-CoA:enzyme N6-(dihydrolipoyl)lysine S-acetyltransferase | dihydrolipoylprotein + acetyl-CoA(4-) <=> CoA + [Dihydrolipoyllysine-residue acetyltransferase] S-acetyldihydrolipoyllysine | intracellular | 2.3.1.12 | LOC8284695 [RCOM_0654800] or LOC8262738 [RCOM_0686690] or LOC8279006 [RCOM_1292180] or LOC8283141 [RCOM_0489390] or LOC8264092 [RCOM_0632150] or LOC8270364 [RCOM_0699730] or LOC8258791 [RCOM_0999900] or LOC8261311 [RCOM_1002450] or LOC8259205 [RCOM_1014100] or LOC8265173 [RCOM_1339660] or LOC8275015 [RCOM_1437610] or RCOM_1469510 or LOC8284421 [RCOM_1469620] | -
MNXR59470_i: R03270 | H(+) + [Dihydrolipoyllysine-residue acetyltransferase] S-acetyldihydrolipoyllysine + Thiamine diphosphate <=> 2-Hydroxyethyl-ThPP + Enzyme N6-(lipoyl)lysine | intracellular | 1.2.4.1 | LOC8264092 [RCOM_0632150] or LOC8270364 [RCOM_0699730] or LOC8265173 [RCOM_1339660] or LOC8275015 [RCOM_1437610] or LOC8283141 [RCOM_0489390] or LOC8284695 [RCOM_0654800] or LOC8262738 [RCOM_0686690] or LOC8258791 [RCOM_0999900] or LOC8261311 [RCOM_1002450] or LOC8259205 [RCOM_1014100] or LOC8279006 [RCOM_1292180] or RCOM_1469510 or LOC8284421 [RCOM_1469620] | -
MNXR59183_i: R00755 | H(+) + acetaldehyde + Thiamine diphosphate <=> 2-Hydroxyethyl-ThPP | intracellular | 4.1.1.1 | LOC8283141 [RCOM_0489390] or LOC8259205 [RCOM_1014100] or RCOM_1469510 or LOC8284421 [RCOM_1469620] | -
MNXR59103_i: pyruvate:thiamin diphosphate acetaldehydetransferase (decarboxylating) | H(+) + H(+) + pyruvate + Thiamine diphosphate <=> CO(2) + 2-Hydroxyethyl-ThPP | intracellular | 1.2.4.1, 2.2.1.6, 4.1.1.1 | LOC8283141 [RCOM_0489390] or LOC8259205 [RCOM_1014100] or RCOM_1469510 or LOC8284421 [RCOM_1469620] or LOC8264092 [RCOM_0632150] or LOC8270364 [RCOM_0699730] or LOC8265173 [RCOM_1339660] or LOC8275015 [RCOM_1437610] or LOC8279677 [RCOM_0605940] or LOC8263450 [RCOM_1076730] or LOC8269225 [RCOM_1506000] or LOC8284695 [RCOM_0654800] or LOC8262738 [RCOM_0686690] or LOC8258791 [RCOM_0999900] or LOC8261311 [RCOM_1002450] or LOC8279006 [RCOM_1292180] | -
MNXR4383_i: ATP:oxaloacetate carboxy-lyase (transphosphorylating;phosphoenolpyruvate-forming) | CO(2) + ADP + phosphoenolpyruvate <=> ATP + oxaloacetate | intracellular | 4.1.1.49 | LOC8288715 [RCOM_0187880] or LOC8288718 [RCOM_0188120] or LOC8288066 [RCOM_1584090] or RCOM_0537070 or LOC8287235 [RCOM_0551460] or LOC8269491 [RCOM_0704240] or LOC8285021 [RCOM_1177170] | -
MNXR55831_i: GTP:oxaloacetate carboxy-lyase (adding GTP;phosphoenolpyruvate-forming) | H(+) + oxaloacetate + GTP <=> CO(2) + GDP(2-) + phosphoenolpyruvate | intracellular | 4.1.1.32 | LOC8288715 [RCOM_0187880] or LOC8288718 [RCOM_0188120] or RCOM_0537070 or LOC8287235 [RCOM_0551460] or LOC8269491 [RCOM_0704240] or LOC8285021 [RCOM_1177170] or LOC8288066 [RCOM_1584090] | -
MNXR56605_i: pyruvate:ferredoxin 2-oxidoreductase (CoA-acetylating) | H(+) + CO(2) + reduced ferredoxin + acetyl-CoA(4-) <=> CoA + oxidized ferredoxin + pyruvate | intracellular | 1.2.7.-, 1.2.7.1 | LOC8264092 [RCOM_0632150] or LOC8284695 [RCOM_0654800] or LOC8262738 [RCOM_0686690] or LOC8270364 [RCOM_0699730] or LOC8258791 [RCOM_0999900] or LOC8261311 [RCOM_1002450] or LOC8279006 [RCOM_1292180] or LOC8265173 [RCOM_1339660] or LOC8275015 [RCOM_1437610] | -
MNXR3215_i: (S)-Lactate:NAD+ oxidoreductase | H(+) + NADH(2-) + pyruvate <=> (S)-lactate + NAD(+) | intracellular | 1.1.1.27 | LOC8276935 [RCOM_0540790] or LOC8276936 [RCOM_0540800] | -
MNXR648_i: ethanol:NAD+ oxidoreductase | H(+) + NADH(2-) + acetaldehyde <=> ethanol + NAD(+) | intracellular | 1.1.1.1, 1.1.1.6, 1.1.1.71, 1.1.1.78 | LOC8277844 [RCOM_0138590] or LOC8277848 [RCOM_0138830] or RCOM_0236080 or LOC8276130 [RCOM_0996200] or LOC8262224 [RCOM_1222910] or LOC8288858 [RCOM_1313890] or LOC8267871 [RCOM_1600190] | -
MNXR649_i: Ethanol:NADP+ oxidoreductase | H(+) + NADPH + acetaldehyde <=> ethanol + NADP(+) | intracellular | 1.1.1.1, 1.1.1.184, 1.1.1.191, 1.1.1.2, 1.1.1.21, 1.1.1.215, 1.1.1.263, 1.1.1.265, 1.1.1.283, 1.1.1.71, 1.1.1.72, 1.1.1.79, 1.1.1.91 | LOC8277844 [RCOM_0138590] or LOC8277848 [RCOM_0138830] or RCOM_0236080 or LOC8276130 [RCOM_0996200] or LOC8262224 [RCOM_1222910] or LOC8288858 [RCOM_1313890] or LOC8267871 [RCOM_1600190] | -
MNXR59803_i: ethanol:cytochrome c oxidoreductase | 2 H(+) + 2 ferrocytochrome c + acetaldehyde <=> 2 ferricytochrome c + ethanol | intracellular | 1.1.2.8 | LOC8277844 [RCOM_0138590] or LOC8277848 [RCOM_0138830] or RCOM_0236080 or LOC8276130 [RCOM_0996200] or LOC8262224 [RCOM_1222910] or LOC8288858 [RCOM_1313890] or LOC8267871 [RCOM_1600190] | -
MNXR61040_i: ethanol:cytochrome c oxidoreductase | 2 H(+) + 2 a reduced cytochrome cL + acetaldehyde <=> ethanol + 2 Cytochrome cL | intracellular | 1.1.2.7 | LOC8277844 [RCOM_0138590] or LOC8277848 [RCOM_0138830] or RCOM_0236080 or LOC8276130 [RCOM_0996200] or LOC8262224 [RCOM_1222910] or LOC8288858 [RCOM_1313890] or LOC8267871 [RCOM_1600190] | -
MNXR60456_i: enzyme N6-(dihydrolipoyl)lysine:NAD+ oxidoreductase | H(+) + NADH(2-) + Enzyme N6-(lipoyl)lysine <=> dihydrolipoylprotein + NAD(+) | intracellular | 1.8.1.4 | LOC8258791 [RCOM_0999900] or LOC8261311 [RCOM_1002450] or LOC8265989 [RCOM_0465620] or LOC8266247 [RCOM_1303600] or LOC8282158 [RCOM_0342870] or LOC8270932 [RCOM_0559760] or LOC8278755 [RCOM_0681970] or LOC8281215 [RCOM_1187670] or LOC8283141 [RCOM_0489390] or LOC8264092 [RCOM_0632150] or LOC8284695 [RCOM_0654800] or LOC8262738 [RCOM_0686690] or LOC8270364 [RCOM_0699730] or LOC8259205 [RCOM_1014100] or LOC8279006 [RCOM_1292180] or LOC8265173 [RCOM_1339660] or LOC8275015 [RCOM_1437610] or RCOM_1469510 or LOC8284421 [RCOM_1469620] | -
MNXR4545_i: ATP:pyruvate 2-O-phosphotransferase | pyruvate + ATP <=> H(+) + ADP + phosphoenolpyruvate | intracellular | 2.7.1.40 | LOC8260411 [RCOM_0248610] or LOC8282154 [RCOM_0342830] or LOC8274900 [RCOM_0840740] or RCOM_0865230 or LOC8280200 [RCOM_0910580] or LOC8276535 [RCOM_1122030] or LOC8268911 [RCOM_1382780] or LOC8268912 [RCOM_1382790] or LOC8260756 [RCOM_1454580] or LOC8274371 [RCOM_1579790] or LOC8277060 [RCOM_1581420] or LOC8279028 [RCOM_0391820] or LOC8263296 [RCOM_0658170] or LOC8266361 [RCOM_1507310] or RCOM_1692110 | -
MNXR57656_i: ITP:oxaloacetate carboxy-lyase (adding ITP; phosphoenolpyruvate-forming) | H(+) + CO(2) + phosphoenolpyruvate + IDP <=> ITP(3-) + oxaloacetate | intracellular | 4.1.1.32, 4.1.1.49 | LOC8288715 [RCOM_0187880] or LOC8288718 [RCOM_0188120] or RCOM_0537070 or LOC8287235 [RCOM_0551460] or LOC8269491 [RCOM_0704240] or LOC8285021 [RCOM_1177170] or LOC8288066 [RCOM_1584090] | -
MNXR39694_i: ATP:D-fructose-6-phosphate 1-phosphotransferase | H(+) + D-fructofuranose 1,6-bisphosphate(4-) + ADP <=> ATP + beta-D-fructofuranose 6-phosphate(2-) | intracellular | 2.7.1.11 | LOC8267060 [RCOM_0070960] or LOC8275648 [RCOM_0799050] or LOC8264763 [RCOM_0880730] or LOC8265118 [RCOM_1048820] or LOC8273761 [RCOM_1487750] or LOC8289657 [RCOM_1501790] or LOC8273463 [RCOM_0086620] or LOC8279069 [RCOM_0449370] or LOC8262317 [RCOM_0454000] or RCOM_0887060 | -
MNXR39683_i: D-Fructose-1,6-bisphosphate 1-phosphohydrolase | H2O + D-fructofuranose 1,6-bisphosphate(4-) <=> beta-D-fructofuranose 6-phosphate(2-) + phosphate | intracellular | 3.1.3.11 | LOC8273463 [RCOM_0086620] or LOC8279069 [RCOM_0449370] or LOC8262317 [RCOM_0454000] or RCOM_0887060 or LOC8267060 [RCOM_0070960] or LOC8275648 [RCOM_0799050] or LOC8264763 [RCOM_0880730] or LOC8265118 [RCOM_1048820] or LOC8273761 [RCOM_1487750] or LOC8289657 [RCOM_1501790] | -
MNXR35757_i: alpha-D-Glucose 6-phosphate ketol-isomerase | beta-D-fructofuranose 6-phosphate(2-) <=> alpha-D-glucose 6-phosphate(2-) | intracellular | 5.3.1.9 | LOC8268392 [RCOM_1039110] or LOC8288913 [RCOM_1594100] | -
MNXR34277_i: alpha-D-Glucose 1-phosphate 1,6-phosphomutase | alpha-D-glucose 6-phosphate(2-) <=> alpha-D-glucose 1-phosphate(2-) | intracellular | 5.4.2.10, 5.4.2.2, 5.4.2.5, 5.4.2.6, 5.4.2.8 | LOC8279627 [RCOM_0628900] or LOC8258327 [RCOM_1498100] | -
MNXR6501_i: alpha-D-Glucose 6-phosphate ketol-isomerase | alpha-D-glucose 6-phosphate(2-) <=> beta-D-glucose 6-phosphate(2-) | intracellular | 5.1.3.15, 5.3.1.9 | LOC8268392 [RCOM_1039110] or LOC8288913 [RCOM_1594100] or LOC8273388 [RCOM_0535930] or LOC8279087 [RCOM_1064680] or LOC8279089 [RCOM_1064700] or LOC8280295 [RCOM_1443110] or RCOM_1617340 or LOC8287725 [RCOM_1690740] or RCOM_1803240 | -
MNXR31472_i: D-glucose-6-phosphate aldose-ketose-isomerase | beta-D-fructofuranose 6-phosphate(2-) <=> beta-D-glucose 6-phosphate(2-) | intracellular | 5.3.1.9 | LOC8268392 [RCOM_1039110] or LOC8288913 [RCOM_1594100] | -
MNXR5673_i: ATP:beta-D-glucose 6-phosphotransferase | H(+) + beta-D-glucose 6-phosphate(2-) + ADP <=> beta-D-glucose + ATP | intracellular | 2.7.1.1, 2.7.1.2 | LOC8288728 [RCOM_0189410] or LOC8265150 [RCOM_1049540] or LOC8273773 [RCOM_1488780] or LOC8274337 [RCOM_1578950] or LOC8274653 [RCOM_1597800] | -
MNXR6549_i: D-glucose 1-epimerase | beta-D-glucose <=> alpha-D-glucose | intracellular | 5.1.3.3 | LOC8268117 [RCOM_0012620] or LOC8283116 [RCOM_0566090] or LOC8276041 [RCOM_0855160] or LOC8276042 [RCOM_0855170] or LOC8277387 [RCOM_1514550] | -
MNXR14890_i: ATP:alpha-D-glucose 6-phosphotransferase | H(+) + alpha-D-glucose 6-phosphate(2-) + ADP <=> ATP + alpha-D-glucose | intracellular | 2.7.1.1, 2.7.1.2 | LOC8288728 [RCOM_0189410] or LOC8265150 [RCOM_1049540] or LOC8273773 [RCOM_1488780] or LOC8274337 [RCOM_1578950] or LOC8274653 [RCOM_1597800] | -
MNXR14892_i: alpha-D-Glucose 6-phosphate phosphohydrolase | H2O + alpha-D-glucose 6-phosphate(2-) <=> phosphate + alpha-D-glucose | intracellular | 3.1.3.9 | LOC8288728 [RCOM_0189410] or LOC8265150 [RCOM_1049540] or LOC8273773 [RCOM_1488780] or LOC8274337 [RCOM_1578950] or LOC8274653 [RCOM_1597800] | -
MNXR14977_i: Polyphosphate:D-glucose 6-phosphotransferase | an oligophosphate + alpha-D-glucose <=> an oligophosphate + alpha-D-glucose 6-phosphate(2-) | intracellular | 2.7.1.63 | LOC8288728 [RCOM_0189410] or LOC8265150 [RCOM_1049540] or LOC8273773 [RCOM_1488780] or LOC8274337 [RCOM_1578950] or LOC8274653 [RCOM_1597800] | -
MNXR14975_i: Polyphosphate:D-glucose 6-phosphotransferase | beta-D-glucose + an oligophosphate <=> an oligophosphate + beta-D-glucose 6-phosphate(2-) | intracellular | 2.7.1.63 | LOC8288728 [RCOM_0189410] or LOC8265150 [RCOM_1049540] or LOC8273773 [RCOM_1488780] or LOC8274337 [RCOM_1578950] or LOC8274653 [RCOM_1597800] | -
MNXR18585_i: ADP:D-glucose 6-phosphotransferase | H(+) + AMP + beta-D-glucose 6-phosphate(2-) <=> beta-D-glucose + ADP | intracellular | 2.7.1.147 | LOC8288728 [RCOM_0189410] or LOC8265150 [RCOM_1049540] or LOC8273773 [RCOM_1488780] or LOC8274337 [RCOM_1578950] or LOC8274653 [RCOM_1597800] | -
MNXR18584_i: ADP:D-glucose 6-phosphotransferase | H(+) + AMP + alpha-D-glucose 6-phosphate(2-) <=> ADP + alpha-D-glucose | intracellular | 2.7.1.147 | LOC8288728 [RCOM_0189410] or LOC8265150 [RCOM_1049540] or LOC8273773 [RCOM_1488780] or LOC8274337 [RCOM_1578950] or LOC8274653 [RCOM_1597800] | -
MNXR39702_i: ADP:D-fructose-6-phosphate 1-phosphotransferase | H(+) + AMP + D-fructofuranose 1,6-bisphosphate(4-) <=> ADP + beta-D-fructofuranose 6-phosphate(2-) | intracellular | 2.7.1.146 | LOC8267060 [RCOM_0070960] or LOC8273463 [RCOM_0086620] or LOC8279069 [RCOM_0449370] or LOC8262317 [RCOM_0454000] or LOC8275648 [RCOM_0799050] or LOC8264763 [RCOM_0880730] or RCOM_0887060 or LOC8265118 [RCOM_1048820] or LOC8273761 [RCOM_1487750] or LOC8289657 [RCOM_1501790] | -

Genes: LOC8286656, LOC8288389, LOC8275109, LOC8276104, LOC8284370, LOC8262265, LOC8259358, LOC8282568, LOC8277775, LOC8289031, LOC8283141, LOC8259205, RCOM_1469510, LOC8284421, LOC8277844, LOC8277848, RCOM_0236080, LOC8276130, LOC8262224, LOC8288858, LOC8267871, LOC8264092, LOC8270364, LOC8265173, LOC8275015, LOC8279677, LOC8263450, LOC8269225, LOC8284695, LOC8262738, LOC8258791, LOC8261311, LOC8279006, LOC8276935, LOC8276936, LOC8260411, LOC8282154, LOC8274900, RCOM_0865230, LOC8280200, LOC8276535, LOC8268911, LOC8268912, LOC8260756, LOC8274371, LOC8277060, LOC8279028, LOC8263296, LOC8266361, RCOM_1692110, LOC8288376, LOC8279785, LOC8266032, LOC8264565, LOC8267232, LOC8263037, LOC8276113, LOC8283033, LOC8266350, LOC8259969, LOC8273055, LOC8273642, LOC8261657, LOC8285143, LOC8267060, LOC8275648, LOC8264763, LOC8265118, LOC8273761, LOC8289657, LOC8273463, LOC8279069, LOC8262317, RCOM_0887060, LOC8268392, LOC8288913, LOC8279627, LOC8258327, LOC8288728, LOC8265150, LOC8273773, LOC8274337, LOC8274653, LOC8273388, LOC8279087, LOC8279089, LOC8280295, RCOM_1617340, LOC8287725, RCOM_1803240, LOC8268117, LOC8283116, LOC8276041, LOC8276042, LOC8277387, LOC8265989, LOC8266247, LOC8282158, LOC8270932, LOC8278755, LOC8281215, LOC8259993, LOC8259994, LOC8288715, LOC8288718, LOC8288066, RCOM_0537070, LOC8287235, LOC8269491, LOC8285021, RCOM_0700210, LOC8274195, RCOM_1398380, LOC8273050